A KEGG organism pathway
Organism: Thermococcus nautili (Prokaryotes > Archaea > Methanobacteriota > Thermococcus)
Genes are placed on KEGG's reference pathway by orthology. The organism may not use every step.

## Genes
* BD01_1062: putative EndoIII-related endonuclease [K10773; EC 3.2.2.-, 4.2.99.18]
* BD01_0604: DNA polymerase sliding clamp subunit (PCNA-like protein) [K04802]
* BD01_0858: 5'-3' exonuclease (including N-terminal domain of PolI) [K04799; EC 3.1.-.-]
* BD01_1570: ATP-dependent DNA ligase [K10747; EC 6.5.1.1, 6.5.1.6, 6.5.1.7]
* BD01_1017: 3-methyladenine DNA glycosylase/8-oxoguanine DNA glycosylase [K01247; EC 3.2.2.21]
* BD01_0574: Uracil-DNA glycosylase [K21929; EC 3.2.2.27]
* BD01_1580: Uracil-DNA glycosylase [K21929; EC 3.2.2.27]
* BD01_2138: Endonuclease IV [K01151; EC 3.1.21.2]
* BD01_0476: Single-stranded DNA-specific exonuclease [K07462; EC 3.1.-.-]

This pathway is Base excision repair - Thermococcus nautili.
KEGG pathway tnu03410
Class: Genetic Information Processing > Replication and repair
